Organism: Halogranum rubrum. Proteins placed by automatic annotation (unreviewed entries).

Sub-pathway: L-tryptophan from chorismate
Step 1 of 5: anthranilate synthase (EC 4.1.3.27). Genes: trpE (SAMN04487950_0741, A0A1I4BSK4), SAMN04487950_2057 (A0A1I4EDW5)
  chorismate + L-glutamine = anthranilate + pyruvate + L-glutamate + H(+) [RHEA:21732]
Step 2 of 5: anthranilate phosphoribosyltransferase (EC 2.4.2.18). Genes: trpD (SAMN04487950_0743, A0A1I4BSE6)
  N-(5-phospho-beta-D-ribosyl)anthranilate + diphosphate = 5-phospho-alpha-D-ribose 1-diphosphate + anthranilate [RHEA:11768]
Step 3 of 5: phosphoribosylanthranilate isomerase (EC 5.3.1.24). Genes: trpF (SAMN04487950_0742, A0A1I4BUH4)
  N-(5-phospho-beta-D-ribosyl)anthranilate = 1-(2-carboxyphenylamino)-1-deoxy-D-ribulose 5-phosphate [RHEA:21540]
Step 4 of 5: indole-3-glycerol-phosphate synthase (EC 4.1.1.48). Genes: trpC (SAMN04487950_1966, A0A1I4E959)
  1-(2-carboxyphenylamino)-1-deoxy-D-ribulose 5-phosphate + H(+) = (1S,2R)-1-C-(indol-3-yl)glycerol 3-phosphate + CO2 + H2O [RHEA:23476]
Step 5 of 5: tryptophan synthase (EC 4.2.1.20). Genes: trpB (SAMN04487950_1965, A0A1I4E7F0), trpA (SAMN04487950_1964, A0A1I4E8S6), trpB (SAMN04487950_4000, A0A1I4I676)
  (1S,2R)-1-C-(indol-3-yl)glycerol 3-phosphate + L-serine = D-glyceraldehyde 3-phosphate + L-tryptophan + H2O [RHEA:10532]

Not placed at a step:
Member: isochorismate synthase (EC 5.4.4.2). Genes: SAMN04487950_2693 (A0A1I4F8B8)
  chorismate = isochorismate [RHEA:18985]

Pathway: L-tryptophan biosynthesis (amino-acid biosynthesis) in Halogranum rubrum.
